A KEGG organism pathway
Organism: Parageobacillus caldoxylosilyticus (Prokaryotes > Bacteria > Bacilli > Parageobacillus)
Genes are placed on KEGG's reference pathway by orthology. The organism may not use every step.

Reaction sequence 1 (genes listed for only part of it):
Step 1: L-Leucine <=> 4-Methyl-2-oxopentanoate. L-Leucine + 2-Oxoglutarate <=> 4-Methyl-2-oxopentanoate + L-Glutamate (R01090, EC 2.6.1.42). Catalysed by branched-chain amino acid aminotransferase: ilvE (BV455_02680).
Step 2: 4-Methyl-2-oxopentanoate + Enzyme N6-(lipoyl)lysine => [Dihydrolipoyllysine-residue (2-methylpropanoyl)transferase] S-(3-methylbutanoyl)dihydrolipoyllysine. 4-Methyl-2-oxopentanoate + Thiamin diphosphate <=> 3-Methyl-1-hydroxybutyl-ThPP + CO2 (R07601, EC 1.2.4.4). Catalysed by 2-oxoisovalerate dehydrogenase E1 component subunit alpha: bfmBAA (BV455_03046), pdhA_3 (BV455_03380); 2-oxoisovalerate dehydrogenase E1 component subunit beta: bfmBAB_1 (BV455_03047), pdhB_3 (BV455_03381). Then: 3-Methyl-1-hydroxybutyl-ThPP + Enzyme N6-(lipoyl)lysine <=> [Dihydrolipoyllysine-residue (2-methylpropanoyl)transferase] S-(3-methylbutanoyl)dihydrolipoyllysine + Thiamin diphosphate (R07602, EC 1.2.4.4). Catalysed by 2-oxoisovalerate dehydrogenase E1 component subunit alpha: bfmBAA, pdhA_3; 2-oxoisovalerate dehydrogenase E1 component subunit beta: bfmBAB_1, pdhB_3.
Step 3: [Dihydrolipoyllysine-residue (2-methylpropanoyl)transferase] S-(3-methylbutanoyl)dihydrolipoyllysine => 3-Methylbutanoyl-CoA + Enzyme N6-(dihydrolipoyl)lysine. 3-Methylbutanoyl-CoA + Enzyme N6-(dihydrolipoyl)lysine <=> CoA + [Dihydrolipoyllysine-residue (2-methylpropanoyl)transferase] S-(3-methylbutanoyl)dihydrolipoyllysine (R04097, EC 2.3.1.168). Catalysed by 2-oxoisovalerate dehydrogenase E2 component (dihydrolipoyl transacylase): pdhC_4 (BV455_03048).
Step 4: Enzyme N6-(dihydrolipoyl)lysine => Enzyme N6-(lipoyl)lysine. Enzyme N6-(dihydrolipoyl)lysine + NAD+ <=> Enzyme N6-(lipoyl)lysine + NADH + H+ (R07618, EC 1.8.1.4). Catalysed by dihydrolipoyl dehydrogenase: pdhD_1 (BV455_00805), pdhD_2 (BV455_03045), pdhD_3 (BV455_03383).
Step 5: From the product of step 3: 3-Methylbutanoyl-CoA => 3-Methylcrotonyl-CoA. 3-Methylbutanoyl-CoA + FAD <=> 3-Methylcrotonyl-CoA + FADH2 (R04095, EC 1.3.8.7). Catalysed by acyl-CoA dehydrogenase: acrC (BV455_00022), mmgC_1 (BV455_00536), bbsG (BV455_00846), acdA_4 (BV455_02554), mmgC_7 (BV455_03976).
Step 6: 3-Methylcrotonyl-CoA => 3-Methylglutaconyl-CoA. Reaction R04138. No gene is listed for this step.
Step 7: 3-Methylglutaconyl-CoA <=> (S)-3-Hydroxy-3-methylglutaryl-CoA. Reaction R02085. No gene is listed for this step.
Step 8: (S)-3-Hydroxy-3-methylglutaryl-CoA => Acetoacetate. (S)-3-Hydroxy-3-methylglutaryl-CoA <=> Acetyl-CoA + Acetoacetate (R01360, EC 4.1.3.4). Catalysed by hydroxymethylglutaryl-CoA lyase: yngG (BV455_00114).

Reaction sequence 2:
Step 1: Propanoyl-CoA => (S)-Methylmalonyl-CoA. ATP + Propanoyl-CoA + HCO3- <=> ADP + Orthophosphate + (S)-Methylmalonyl-CoA (R01859, EC 6.4.1.3). Catalysed by propionyl-CoA carboxylase beta subunit: BV455_03066.
Step 2: (S)-Methylmalonyl-CoA <=> (R)-Methylmalonyl-CoA. (R)-Methylmalonyl-CoA <=> (S)-Methylmalonyl-CoA (R02765, EC 5.1.99.1). Catalysed by methylmalonyl-CoA/ethylmalonyl-CoA epimerase: gloA_2 (BV455_03065).
Step 3: (R)-Methylmalonyl-CoA <=> Succinyl-CoA (R00833, EC 5.4.99.2). Catalysed by methylmalonyl-CoA mutase: scpA_2 (BV455_03055), mutB (BV455_03056).

Further reactions:
- L-Leucine <=> 4-Methyl-2-oxopentanoate. L-Leucine + H2O + NAD+ <=> 4-Methyl-2-oxopentanoate + Ammonia + NADH + H+ (R01088, EC 1.4.1.9). Catalysed by leucine dehydrogenase: ldh_2 (BV455_03043).
- 3-Methyl-2-oxobutanoic acid + Thiamin diphosphate => 2-Methyl-1-hydroxypropyl-ThPP. 3-Methyl-2-oxobutanoic acid + Thiamin diphosphate <=> 2-Methyl-1-hydroxypropyl-ThPP + CO2 (R07599, EC 1.2.4.4). Catalysed by 2-oxoisovalerate dehydrogenase E1 component subunit alpha: bfmBAA, pdhA_3; 2-oxoisovalerate dehydrogenase E1 component subunit beta: bfmBAB_1, pdhB_3.
- 2-Methyl-1-hydroxypropyl-ThPP + Enzyme N6-(lipoyl)lysine <=> [Dihydrolipoyllysine-residue (2-methylpropanoyl)transferase] S-(2-methylpropanoyl)dihydrolipoyllysine + Thiamin diphosphate (R07600, EC 1.2.4.4). Catalysed by 2-oxoisovalerate dehydrogenase E1 component subunit alpha: bfmBAA, pdhA_3; 2-oxoisovalerate dehydrogenase E1 component subunit beta: bfmBAB_1, pdhB_3.
- (S)-3-Methyl-2-oxopentanoic acid + Thiamin diphosphate => 2-Methyl-1-hydroxybutyl-ThPP. (S)-3-Methyl-2-oxopentanoic acid + Thiamin diphosphate <=> 2-Methyl-1-hydroxybutyl-ThPP + CO2 (R07603, EC 1.2.4.4). Catalysed by 2-oxoisovalerate dehydrogenase E1 component subunit alpha: bfmBAA, pdhA_3; 2-oxoisovalerate dehydrogenase E1 component subunit beta: bfmBAB_1, pdhB_3.
- Enzyme N6-(lipoyl)lysine + 2-Methyl-1-hydroxybutyl-ThPP => [Dihydrolipoyllysine-residue (2-methylpropanoyl)transferase] S-(2-methylbutanoyl)dihydrolipoyllysine + Thiamin diphosphate. 2-Methyl-1-hydroxybutyl-ThPP + Enzyme N6-(lipoyl)lysine <=> [Dihydrolipoyllysine-residue (2-methylpropanoyl)transferase] S-(2-methylbutanoyl)dihydrolipoyllysine + Thiamin diphosphate (R07604, EC 1.2.4.4). Catalysed by 2-oxoisovalerate dehydrogenase E1 component subunit alpha: bfmBAA, pdhA_3; 2-oxoisovalerate dehydrogenase E1 component subunit beta: bfmBAB_1, pdhB_3.
- [Dihydrolipoyllysine-residue (2-methylpropanoyl)transferase] S-(2-methylbutanoyl)dihydrolipoyllysine => (S)-2-Methylbutanoyl-CoA + Enzyme N6-(dihydrolipoyl)lysine. (S)-2-Methylbutanoyl-CoA + Enzyme N6-(dihydrolipoyl)lysine <=> CoA + [Dihydrolipoyllysine-residue (2-methylpropanoyl)transferase] S-(2-methylbutanoyl)dihydrolipoyllysine (R03174, EC 2.3.1.168). Catalysed by 2-oxoisovalerate dehydrogenase E2 component (dihydrolipoyl transacylase): pdhC_4.
- (S)-2-Methylbutanoyl-CoA => 2-Methylbut-2-enoyl-CoA. (S)-2-Methylbutanoyl-CoA + Acceptor <=> 2-Methylbut-2-enoyl-CoA + Reduced acceptor (R03172, EC 1.3.8.1, 1.3.8.7). Catalysed by butyryl-CoA dehydrogenase: acdA_3 (BV455_01902); acyl-CoA dehydrogenase: acrC, mmgC_1, bbsG, acdA_4, mmgC_7.
- 2-Methylbut-2-enoyl-CoA => (2S,3S)-3-Hydroxy-2-methylbutanoyl-CoA. (2S,3S)-3-Hydroxy-2-methylbutanoyl-CoA <=> 2-Methylbut-2-enoyl-CoA + H2O (R04204, EC 4.2.1.17). Catalysed by enoyl-CoA hydratase: echA8_5 (BV455_03367).
- 2-Methylacetoacetyl-CoA => Propanoyl-CoA + Acetyl-CoA. Propanoyl-CoA + Acetyl-CoA <=> CoA + 2-Methylacetoacetyl-CoA (R00927, EC 2.3.1.16). Catalysed by acetyl-CoA acyltransferase: fadA_1 (BV455_00532), fadA_2 (BV455_02309), fadA_3 (BV455_02557).
- Acetyl-CoA <=> Acetoacetyl-CoA. 2 Acetyl-CoA <=> CoA + Acetoacetyl-CoA (R00238, EC 2.3.1.16, 2.3.1.9). Catalysed by acetyl-CoA C-acetyltransferase: thlA_1 (BV455_00018), mmgA (BV455_01899), thlA_2 (BV455_03972); acetyl-CoA acyltransferase: fadA_1, fadA_2, fadA_3.
- [Dihydrolipoyllysine-residue (2-methylpropanoyl)transferase] S-(2-methylpropanoyl)dihydrolipoyllysine => 2-Methylpropanoyl-CoA + Enzyme N6-(dihydrolipoyl)lysine. 2-Methylpropanoyl-CoA + Enzyme N6-(dihydrolipoyl)lysine <=> CoA + [Dihydrolipoyllysine-residue (2-methylpropanoyl)transferase] S-(2-methylpropanoyl)dihydrolipoyllysine (R02662, EC 2.3.1.168). Catalysed by 2-oxoisovalerate dehydrogenase E2 component (dihydrolipoyl transacylase): pdhC_4.
- 2-Methylpropanoyl-CoA => 2-Methylprop-2-enoyl-CoA. 2-Methylpropanoyl-CoA + Acceptor <=> 2-Methylprop-2-enoyl-CoA + Reduced acceptor (R02661, EC 1.3.8.1, 1.3.8.7). Catalysed by butyryl-CoA dehydrogenase: acdA_3; acyl-CoA dehydrogenase: acrC, mmgC_1, bbsG, acdA_4, mmgC_7.
- 2-Methylprop-2-enoyl-CoA => (S)-3-Hydroxyisobutyryl-CoA. 2-Methylprop-2-enoyl-CoA + H2O <=> (S)-3-Hydroxyisobutyryl-CoA (R04224, EC 4.2.1.17). Catalysed by enoyl-CoA hydratase: echA8_5.
- (S)-3-Hydroxyisobutyrate <=> (S)-Methylmalonate semialdehyde. (S)-3-Hydroxyisobutyrate + NAD+ <=> (S)-Methylmalonate semialdehyde + NADH + H+ (R05066, EC 1.1.1.31). Catalysed by 3-hydroxyisobutyrate dehydrogenase: hgd (BV455_00194), garR (BV455_00847).
- (S)-Methylmalonate semialdehyde => Methylmalonate. (S)-Methylmalonate semialdehyde + NAD+ + H2O <=> Methylmalonate + NADH + H+ (R03869, EC 1.2.1.3). Catalysed by aldehyde dehydrogenase (NAD+): gbsA_1 (BV455_03359), betB (BV455_03369), aldY (BV455_03750).
- 3-Methylcrotonyl-CoA <=> 3-Hydroxyisovaleryl-CoA. 3-Hydroxyisovaleryl-CoA <=> 3-Methylcrotonyl-CoA + H2O (R04137, EC 4.2.1.17). Catalysed by enoyl-CoA hydratase: echA8_5.
- Acetoacetate => Acetoacetyl-CoA. ATP + Acetoacetate + CoA <=> AMP + Diphosphate + Acetoacetyl-CoA (R01357, EC 6.2.1.16). Catalysed by acetoacetyl-CoA synthetase: acsA_1 (BV455_00301).
- L-Valine <=> 3-Methyl-2-oxobutanoic acid. L-Valine + 2-Oxoglutarate <=> 3-Methyl-2-oxobutanoic acid + L-Glutamate (R01214, EC 2.6.1.42). Catalysed by branched-chain amino acid aminotransferase: ilvE.
- L-Valine <=> 3-Methyl-2-oxobutanoic acid. L-Valine + H2O + NAD+ <=> 3-Methyl-2-oxobutanoic acid + Ammonia + NADH + H+ (R01434, EC 1.4.1.9). Catalysed by leucine dehydrogenase: ldh_2.
- 2-Methyl-3-oxopropanoate => Propanoyl-CoA. 2-Methyl-3-oxopropanoate + CoA + NAD+ <=> Propanoyl-CoA + CO2 + NADH + H+ (R00922, EC 1.2.1.27). Catalysed by malonate-semialdehyde dehydrogenase (acetylating) / methylmalonate-semialdehyde dehydrogenase: iolA_1 (BV455_00421).
- L-Isoleucine => (S)-3-Methyl-2-oxopentanoic acid. L-Isoleucine + H2O + Oxygen <=> (S)-3-Methyl-2-oxopentanoic acid + Ammonia + Hydrogen peroxide (R02197, EC 1.4.3.2). Catalysed by L-amino-acid oxidase: rebO (BV455_02448).
- L-Isoleucine <=> (S)-3-Methyl-2-oxopentanoic acid. L-Isoleucine + 2-Oxoglutarate <=> (S)-3-Methyl-2-oxopentanoic acid + L-Glutamate (R02199, EC 2.6.1.42). Catalysed by branched-chain amino acid aminotransferase: ilvE.
- L-3-Aminoisobutanoate <=> (S)-Methylmalonate semialdehyde. L-3-Aminoisobutanoate + 2-Oxoglutarate <=> (S)-Methylmalonate semialdehyde + L-Glutamate (R04188, EC 2.6.1.22). Catalysed by 4-aminobutyrate aminotransferase / (S)-3-amino-2-methylpropionate transaminase / 5-aminovalerate transaminase: davT_1 (BV455_03615).

This pathway is Valine, leucine and isoleucine degradation - Parageobacillus caldoxylosilyticus.
KEGG pathway pcal00280
Class: Metabolism > Amino acid metabolism
